Organism: Owenweeksia hongkongensis DSM 17368. Proteins placed by automatic annotation (unreviewed entries).

Member: 3-hydroxyacyl-CoA dehydrogenase (EC 1.1.1.35). Genes: Oweho_1623 (G8QZX2)
  a (3S)-3-hydroxyacyl-CoA + NAD(+) = a 3-oxoacyl-CoA + NADH + H(+) [RHEA:22432]

Pathway: fatty acid beta-oxidation (lipid metabolism) in Owenweeksia hongkongensis DSM 17368.
